A KEGG organism pathway
Organism: Physeter macrocephalus (sperm whale) (Eukaryotes > Animals > Mammals > Artiodactyla)
Projected from a reference pathway through KEGG orthologs, so not all of it need apply to this organism.

## Interactions and regulation (reference wiring, genes placed by orthology)
* KL inhibits IRS1 group (IRS1, IRS2, IRS4, 102982336 [IRS3]).
* IRS1 group activates PIK3CB group (PIK3CB, PIK3CD, PIK3CA, PIK3R3, PIK3R1, PIK3R2).
* PIK3CB group activates Phosphatidylinositol-3,4,5-trisphosphate.
* Phosphatidylinositol-3,4,5-trisphosphate activates AKT3/AKT1/102990087 [AKT].
* AKT3/AKT1/102990087 [AKT] activates ADCY1 group (ADCY1, ADCY2, ADCY3, ADCY4, ADCY5, ADCY6, ADCY7, ADCY8, ADCY9).
* AKT3/AKT1/102990087 [AKT] activates MTOR/RPTOR/AKT1S1 by phosphorylation.
* AKT3/AKT1/102990087 [AKT] inhibits the complex of TSC2 + TSC1.
* AKT3/AKT1/102990087 [AKT] inhibits FOXO1/FOXO3 by phosphorylation.
* ADCY1 group activates 3',5'-Cyclic AMP.
* 3',5'-Cyclic AMP activates PRKACB/PRKACA.
* PRKACB/PRKACA inhibits FOXO1/FOXO3 by phosphorylation.
* PRKACB/PRKACA induces expression of EHMT1/EHMT2.
* FOXO1/FOXO3 induces expression of SOD2, CAT and ATG5.
* The complex of TSC2 + TSC1 inhibits RHEB.
* RHEB activates MTOR/RPTOR/AKT1S1.
* MTOR/RPTOR/AKT1S1 activates RPS6KB2/RPS6KB1 by phosphorylation.
* MTOR/RPTOR/AKT1S1 inhibits the complex of ULK1 + RB1CC1 + 102992551 [ATG13]/112066681 [ATG13] + ATG101 and EIF4EBP1 by phosphorylation.
* EIF4EBP1 inhibits EIF4E2/EIF4E/EIF4E1B.
* IGF1 activates IGF1R.
* IGF1R activates HRAS group (HRAS, KRAS, NRAS, 102992439 [NRAS]).
* HRAS group activates PIK3CB group.
* KL inhibits IGF1R.
* Sirolimus activates MTOR/RPTOR/AKT1S1.
* ADIPOQ activates ADIPOR1 group (ADIPOR1, ADIPOR2, 102988582 [ADIPOR], 102996013 [ADIPOR], 112066338 [ADIPOR]).
* ADIPOR1 group activates APPL1.
* APPL1 activates Calcium cation.
* Calcium cation activates CAMKK2.
* CAMKK2 activates PRKAA1 group (PRKAA1, PRKAA2, PRKAB2, PRKAB1, PRKAG1, PRKAG2, PRKAG3) and CAMK4 by phosphorylation.
* PRKAA1 group activates the complex of TSC2 + TSC1 by phosphorylation.
* PRKAA1 group activates NAD+.
* PRKAA1 group inhibits MTOR/RPTOR/AKT1S1.
* PRKAA1 group activates FOXO1/FOXO3.
* NAD+ activates SIRT1.
* SIRT1 activates PPARGC1A and FOXO1/FOXO3.
* SIRT1 inhibits TP53, NFKB1/RELA and PPARG.
* CAMK4 indirectly induces expression of PPARGC1A.
* Metformin indirectly activates PRKAA1 group.
* Metformin indirectly inhibits MTOR/RPTOR/AKT1S1.
* AMP indirectly activates STK11.
* STK11 activates PRKAA1 group by phosphorylation.
* TP53 induces expression of SESN1/SESN3/SESN2.
* SESN1/SESN3/SESN2 activates PRKAA1 group.
* Resveratrol indirectly activates SIRT1.

## Genes
* PIK3CB (102977108): phosphatidylinositol 4,5-bisphosphate 3-kinase catalytic subunit beta isoform [K00922; EC 2.7.1.153]
* PIK3CD (102978952): phosphatidylinositol 4,5-bisphosphate 3-kinase catalytic subunit delta isoform [K00922; EC 2.7.1.153]
* PIK3CA (102986098): phosphatidylinositol 4,5-bisphosphate 3-kinase catalytic subunit alpha isoform [K00922; EC 2.7.1.153]
* NFKB1 (102981135): nuclear factor NF-kappa-B p105 subunit isoform X1 [K02580]
* PIK3R3 (102975555): phosphatidylinositol 3-kinase regulatory subunit gamma [K02649]
* PIK3R1 (102991192): phosphatidylinositol 3-kinase regulatory subunit alpha isoform X2 [K02649]
* PIK3R2 (102991779): phosphatidylinositol 3-kinase regulatory subunit beta [K02649]
* HRAS (102994715): GTPase HRas isoform X2 [K02833]
* EIF4E2 (102973446): eukaryotic translation initiation factor 4E type 2 isoform X2 [K03259]
* EIF4E (102977142): eukaryotic translation initiation factor 4E [K03259]
* EIF4E1B (102986704): eukaryotic translation initiation factor 4E type 1B [K03259]
* CAT (102985917): catalase isoform X2 [K03781; EC 1.11.1.6]
* PRKACB (102981091): cAMP-dependent protein kinase catalytic subunit beta isoform X1 [K04345; EC 2.7.11.11]
* PRKACA (102995361): cAMP-dependent protein kinase catalytic subunit alpha isoform X1 [K04345; EC 2.7.11.11]
* ATF4 (102984157): cyclic AMP-dependent transcription factor ATF-4 [K04374]
* ATF2 (102974369): LOW QUALITY PROTEIN: cyclic AMP-dependent transcription factor ATF-2 [K04450]
* 102986837: LOW QUALITY PROTEIN: cyclic AMP-dependent transcription factor ATF-2-like [K04450]
* TP53 (102985658): cellular tumor antigen p53 [K04451]
* AKT3 (102976971): RAC-gamma serine/threonine-protein kinase isoform X3 [K04456; EC 2.7.11.1]
* AKT1 (102981524): RAC-alpha serine/threonine-protein kinase isoform X1 [K04456; EC 2.7.11.1]
* 102990087: RAC-beta serine/threonine-protein kinase [K04456; EC 2.7.11.1]
* INS (112062628): insulin [K04526]
* SOD2 (102981093): superoxide dismutase [Mn], mitochondrial isoform X1 [K04564; EC 1.15.1.1]
* RPS6KB2 (102976885): ribosomal protein S6 kinase beta-2 isoform X1 [K04688; EC 2.7.11.1]
* RPS6KB1 (102990399): ribosomal protein S6 kinase beta-1 isoform X1 [K04688; EC 2.7.11.1]
* RELA (102974198): transcription factor p65 isoform X1 [K04735]
* IGF1R (102977826): insulin-like growth factor 1 receptor isoform X3 [K05087; EC 2.7.10.1]
* IGF1 (102990550): insulin-like growth factor I isoform X1 [K05459]
* CAMK4 (102984487): calcium/calmodulin-dependent protein kinase type IV [K05869; EC 2.7.11.17]
* CREB1 (102989082): cyclic AMP-responsive element-binding protein 1 isoform X1 [K05870]
* IRS2 (112064787): insulin receptor substrate 2 isoform X2 [K07187]
* PRKAA1 (102987031): 5'-AMP-activated protein kinase catalytic subunit alpha-1 isoform X1 [K07198; EC 2.7.11.31]
* PRKAA2 (102991456): 5'-AMP-activated protein kinase catalytic subunit alpha-2 [K07198; EC 2.7.11.31]
* PRKAB2 (102993617): 5'-AMP-activated protein kinase subunit beta-2 [K07199]
* PRKAB1 (102995296): 5'-AMP-activated protein kinase subunit beta-1 isoform X1 [K07199]
* PRKAG1 (102982412): 5'-AMP-activated protein kinase subunit gamma-1 isoform X2 [K07200]
* PRKAG2 (102990899): 5'-AMP-activated protein kinase subunit gamma-2 isoform X5 [K07200]
* PRKAG3 (102993441): 5'-AMP-activated protein kinase subunit gamma-3 isoform X1 [K07200]
* FOXO1 (102980680): forkhead box protein O1 [K07201]
* PPARGC1A (102979895): peroxisome proliferator-activated receptor gamma coactivator 1-alpha isoform X4 [K07202]
* MTOR (102991493): serine/threonine-protein kinase mTOR isoform X2 [K07203; EC 2.7.11.1]
* RPTOR (102990076): regulatory-associated protein of mTOR isoform X2 [K07204]
* EIF4EBP1 (102995068): eukaryotic translation initiation factor 4E-binding protein 1 [K07205]
* TSC1 (102991442): hamartin isoform X1 [K07206]
* TSC2 (102985473): tuberin isoform X9 [K07207]
* RHEB (102994517): GTP-binding protein Rheb [K07208]
* ADIPOQ (102986482): adiponectin [K07296]
* ADIPOR1 (102973780): adiponectin receptor protein 1 isoform X4 [K07297]
* ADIPOR2 (102985946): adiponectin receptor protein 2 isoform X1 [K07297]
* 102988582: adiponectin receptor [K07297]
* 102996013: adiponectin receptor [K07297]
* 112066338: adiponectin receptor [K07297]
* STK11 (102991940): serine/threonine-protein kinase STK11 isoform X5 [K07298; EC 2.7.11.1]
* CAMKK2 (102992365): calcium/calmodulin-dependent protein kinase kinase 2 isoform X1 [K07359; EC 2.7.11.17]
* KRAS (102977125): GTPase KRas isoform X1 [K07827]
* NRAS (102982641): LOW QUALITY PROTEIN: GTPase NRas [K07828]
* 102992439: LOW QUALITY PROTEIN: GTPase NRas-like [K07828]
* ADCY1 (102981199): adenylate cyclase type 1 [K08041; EC 4.6.1.1]
* ADCY2 (102991224): adenylate cyclase type 2 [K08042; EC 4.6.1.1]
* ADCY3 (102989136): adenylate cyclase type 3 isoform X3 [K08043; EC 4.6.1.1]
* ADCY4 (102985820): adenylate cyclase type 4 isoform X1 [K08044; EC 4.6.1.1]
* ADCY5 (102983319): adenylate cyclase type 5 [K08045; EC 4.6.1.1]
* ADCY6 (102986152): adenylate cyclase type 6 isoform X1 [K08046; EC 4.6.1.1]
* ADCY7 (102985075): adenylate cyclase type 7 isoform X4 [K08047; EC 4.6.1.1]
* ADCY8 (102975211): adenylate cyclase type 8 [K08048; EC 4.6.1.1]
* ADCY9 (102995803): adenylate cyclase type 9 [K08049; EC 4.6.1.1]
* 102992551: autophagy-related protein 13 isoform X8 [K08331]
* 112066681: LOW QUALITY PROTEIN: autophagy-related protein 13-like [K08331]
* ATG5 (102991253): autophagy protein 5 isoform X1 [K08339]
* PPARG (102986529): peroxisome proliferator-activated receptor gamma isoform X3 [K08530]
* APPL1 (102987883): DCC-interacting protein 13-alpha isoform X1 [K08733]
* CREB5 (102985635): cyclic AMP-responsive element-binding protein 5 isoform X3 [K09047]
* CREB3L2 (102975387): cyclic AMP-responsive element-binding protein 3-like protein 2 isoform X1 [K09048]
* CREB3L4 (102986078): cyclic AMP-responsive element-binding protein 3-like protein 4 isoform X3 [K09048]
* CREB3L1 (102987194): cyclic AMP-responsive element-binding protein 3-like protein 1 [K09048]
* CREB3L3 (102994621): cyclic AMP-responsive element-binding protein 3-like protein 3 isoform X2 [K09048]
* CREB3 (129391322): cyclic AMP-responsive element-binding protein 3 [K09048]
* ATF6B (102978131): LOW QUALITY PROTEIN: cyclic AMP-dependent transcription factor ATF-6 beta [K09049]
* FOXO3 (102980970): forkhead box protein O3 isoform X2 [K09408]
* SESN1 (102981689): sestrin-1 isoform X1 [K10141]
* SESN3 (102989019): sestrin-3 [K10141]
* SIRT1 (102993364): NAD-dependent protein deacetylase sirtuin-1 isoform X3 [K11411; EC 2.3.1.286]
* EHMT1 (102978732): histone-lysine N-methyltransferase EHMT1 isoform X4 [K11420; EC 2.1.1.355]
* EHMT2 (102993056): histone-lysine N-methyltransferase EHMT2 isoform X1 [K11420; EC 2.1.1.355]
* KL (102990809): klotho [K14756; EC 3.2.1.31]
* IRS1 (102992290): insulin receptor substrate 1 [K16172]
* AKT1S1 (102990917): proline-rich AKT1 substrate 1 isoform X1 [K16184]
* 102982336: insulin receptor substrate 3 [K17445]
* IRS4 (102989579): insulin receptor substrate 4 [K17446]
* RB1CC1 (102980538): RB1-inducible coiled-coil protein 1 isoform X1 [K17589]
* ATG101 (102992073): autophagy-related protein 101 [K19730]
* SESN2 (102986589): sestrin-2 [K20394]
* ULK1 (102990173): serine/threonine-protein kinase ULK1 [K21357; EC 2.7.11.1]

Name of this pathway: Longevity regulating pathway - Physeter macrocephalus (sperm whale)
KEGG pathway pcad04211
Class: Organismal Systems > Aging

Regulation of longevity depends on genetic and environmental factors. Caloric restriction (CR), that is limiting food intake, is recognized in mammals as the best characterized and most reproducible strategy for extending lifespan. Four pathways have been implicated in mediating the CR effect. These are the insulin like growth factor (IGF-1)/insulin signaling pathway, the sirtuin pathway, the adenosine monophosphate (AMP) activated protein kinase (AMPK) pathway and the target of rapamycin (TOR) pathway. The collective response of these pathways to CR is believed to promote cellular fitness and ultimately longevity via activation of autophagy, stress defense mechanisms, and survival pathways while attenuating proinflammatory mediators and cellular growth. Furthermore, there is evidence supporting that life span extension can be achieved with pharmacologic agents that mimic the effects of caloric restriction, such as rapamycin, via mTOR signaling blockade, resveratrol, by activating SIRT1 activity, and metformin, which seems to be a robust stimulator of AMPK activity. As an aging suppressor, Klotho is an important molecule in aging processes and its overexpression results in longevity.
